(R)-pantothenate biosynthesis in Shimia thalassica

Class: Cofactor biosynthesis. Proteins placed by automatic annotation (unreviewed entries).

Sub-pathway: (R)-pantoate from 3-methyl-2-oxobutanoate
Step 1 of 2: 3-methyl-2-oxobutanoate hydroxymethyltransferase (EC 2.1.2.11). Genes: panB_1 (PH7735_00461, A0A0P1I1U3), panB_2 (PH7735_02662, A0A0P1IB82)
  (6R)-5,10-methylene-5,6,7,8-tetrahydrofolate + 3-methyl-2-oxobutanoate + H2O = 2-dehydropantoate + (6S)-5,6,7,8-tetrahydrofolate [RHEA:11824]
Step 2 of 2: 2-dehydropantoate 2-reductase (EC 1.1.1.169). Genes: PH7735_02181 (A0A0P1IRB3)
  (R)-pantoate + NADP(+) = 2-dehydropantoate + NADPH + H(+) [RHEA:16233]

Sub-pathway: (R)-pantothenate from (R)-pantoate and beta-alanine
Step 1 of 1: pantoate--beta-alanine ligase (AMP-forming) (EC 6.3.2.1). Genes: panC (PH7735_00462, A0A0P1IB09)
  (R)-pantoate + beta-alanine + ATP = (R)-pantothenate + AMP + diphosphate + H(+) [RHEA:10912]
